Organism: Streptomyces dioscori. Proteins placed by automatic annotation (unreviewed entries).

Sub-pathway: L-histidine from 5-phospho-alpha-D-ribose 1-diphosphate
Step 1 of 9: ATP phosphoribosyltransferase (EC 2.4.2.17). Genes: hisG (C6Y14_28030, A0A2P8Q1I1)
  1-(5-phospho-beta-D-ribosyl)-ATP + diphosphate = 5-phospho-alpha-D-ribose 1-diphosphate + ATP [RHEA:18473]
Step 2 of 9: phosphoribosyl-ATP diphosphatase (EC 3.6.1.31). Genes: hisE (C6Y14_28035, A0A2P8Q1I2)
  1-(5-phospho-beta-D-ribosyl)-ATP + H2O = 1-(5-phospho-beta-D-ribosyl)-5'-AMP + diphosphate + H(+) [RHEA:22828]
Step 4 of 9: 1-(5-phosphoribosyl)-5-[(5-phosphoribosylamino)methylideneamino]imidazole-4-carboxamide isomerase (EC 5.3.1.16); phosphoribosylanthranilate isomerase (EC 5.3.1.24). Genes: priA (C6Y14_16840, A0A2P8Q761)
  1-(5-phospho-beta-D-ribosyl)-5-[(5-phospho-beta-D-ribosylamino)methylideneamino]imidazole-4-carboxamide = 5-[(5-phospho-1-deoxy-D-ribulos-1-ylimino)methylamino]-1-(5-phospho-beta-D-ribosyl)imidazole-4-carboxamide [RHEA:15469]
  N-(5-phospho-beta-D-ribosyl)anthranilate = 1-(2-carboxyphenylamino)-1-deoxy-D-ribulose 5-phosphate [RHEA:21540]
Step 5 of 9: imidazole glycerol-phosphate synthase (EC 4.3.2.10). Genes: hisF (C6Y14_16850, A0A2P8Q785)
  5-[(5-phospho-1-deoxy-D-ribulos-1-ylimino)methylamino]-1-(5-phospho-beta-D-ribosyl)imidazole-4-carboxamide + L-glutamine = D-erythro-1-(imidazol-4-yl)glycerol 3-phosphate + 5-amino-1-(5-phospho-beta-D-ribosyl)imidazole-4-carboxamide + L-glutamate + H(+) [RHEA:24793]
Step 5 of 9: imidazole glycerol-phosphate synthase (EC 4.3.2.10); glutaminase (EC 3.5.1.2). Genes: hisH (C6Y14_16835, A0A2P8Q772)
  5-[(5-phospho-1-deoxy-D-ribulos-1-ylimino)methylamino]-1-(5-phospho-beta-D-ribosyl)imidazole-4-carboxamide + L-glutamine = D-erythro-1-(imidazol-4-yl)glycerol 3-phosphate + 5-amino-1-(5-phospho-beta-D-ribosyl)imidazole-4-carboxamide + L-glutamate + H(+) [RHEA:24793]
  L-glutamine + H2O = L-glutamate + NH4(+) [RHEA:15889]
Step 6 of 9: imidazoleglycerol-phosphate dehydratase (EC 4.2.1.19). Genes: hisB (C6Y14_16830, A0A2P8Q757)
  D-erythro-1-(imidazol-4-yl)glycerol 3-phosphate = 3-(imidazol-4-yl)-2-oxopropyl phosphate + H2O [RHEA:11040]
Step 7 of 9: histidinol-phosphate transaminase (EC 2.6.1.9). Genes: hisC (C6Y14_16825, A0A2P8Q7T5)
  L-histidinol phosphate + 2-oxoglutarate = 3-(imidazol-4-yl)-2-oxopropyl phosphate + L-glutamate [RHEA:23744]
Step 8 of 9: histidinol-phosphatase (EC 3.1.3.15). Genes: hisN (C6Y14_30610, A0A2P8PZV4)
  L-histidinol phosphate + H2O = L-histidinol + phosphate [RHEA:14465]
Step 9 of 9: histidinol dehydrogenase (EC 1.1.1.23). Genes: hisD (C6Y14_16820, A0A2P8Q773)
  L-histidinol + 2 NAD(+) + H2O = L-histidine + 2 NADH + 3 H(+) [RHEA:20641]

Not placed at a step:
Other members. Genes: hisD (C6Y14_15065, A0A2P8Q928)

Pathway: L-histidine biosynthesis (amino-acid biosynthesis) in Streptomyces dioscori.
